# Cell wall organisation > cell wall proteins > hydroxyproline-rich glycoprotein activities > proline-rich protein activities > glycoprotein

Organism: Cucumis sativus L.
Source: MapMan bin assignment (PLAZA 5.0)

Genes assigned to this bin (2):
- CsaV3_7G029420
- CsaV3_7G029410

Identifier: 21.4.1.2.1
Parent bin: Cell wall organisation > cell wall proteins > hydroxyproline-rich glycoprotein activities > proline-rich protein activities
